Valine, leucine and isoleucine biosynthesis - Numenius arquata (Eurasian curlew)
KEGG pathway narq00290
Organism: Numenius arquata (Eurasian curlew) (Eukaryotes > Animals > Birds > other Neoaves)
Projected from a reference pathway through KEGG orthologs, so not all of it need apply to this organism.
Only part of this genome's gene assignments is listed here.
Class: Metabolism > Amino acid metabolism

Reactions
3-Methyl-2-oxobutanoic acid => L-Valine. L-Valine + 2-Oxoglutarate <=> 3-Methyl-2-oxobutanoic acid + L-Glutamate (R01214, EC 2.6.1.42). Catalysed by branched-chain amino acid aminotransferase: BCAT1 (141475285).
(S)-3-Methyl-2-oxopentanoic acid => L-Isoleucine. L-Isoleucine + 2-Oxoglutarate <=> (S)-3-Methyl-2-oxopentanoic acid + L-Glutamate (R02199, EC 2.6.1.42). Catalysed by branched-chain amino acid aminotransferase: BCAT1.
L-Threonine => 2-Oxobutanoate. L-Threonine <=> 2-Oxobutanoate + Ammonia (R00996, EC 4.3.1.19). Catalysed by threonine dehydratase: 141469111; L-serine/L-threonine ammonia-lyase: SDSL (141472573).
L-Leucine <=> 4-Methyl-2-oxopentanoate. L-Leucine + 2-Oxoglutarate <=> 4-Methyl-2-oxopentanoate + L-Glutamate (R01090, EC 2.6.1.42). Catalysed by branched-chain amino acid aminotransferase: BCAT1.
